One subsystem of EMBL GEMs Oceanobacter kriegii DSM 6294, a genome-scale metabolic model of Oceanobacter kriegii DSM 6294: 8 reactions and 10 genes.
The model file names no subsystems; reactions are grouped by the subsystem or pathway that their identifiers have in BiGG, VMH, KEGG or MetaCyc, so a group may be only a fragment of its pathway.

1. D-serine dehydrogenase
   NADP+ + D-Serine ⇌ 2-Aminomalonate semialdehyde + H+ + NADPH  (cytosol)
   Genes: WP_028292956.1

2. L-serine dehydrogenase, EC 1.1.1.276
   NADP+ + L-Serine ⇌ 2-Aminomalonate semialdehyde + H+ + NADPH  (cytosol)
   Genes: WP_028292956.1

3. Phosphoglycerate dehydrogenase, EC 1.1.1.95
   3-Phospho-D-glycerate + NAD+ → 3-Phosphohydroxypyruvate + H+ + NADH  (cytosol)
   Genes: WP_028293706.1

4. Phosphoserine transaminase, EC 2.6.1.52
   3-Phosphohydroxypyruvate + L-Glutamate → 2-Oxoglutarate + O-Phospho-L-serine  (cytosol)
   Genes: WP_028292719.1

5. Phosphoserine phosphatase (L-serine), EC 3.1.3.3
   H2O + O-Phospho-L-serine → Phosphate + L-Serine  (cytosol)
   Genes: WP_028292032.1 or WP_028295007.1 or WP_036533792.1

6. Glycine hydroxymethyltransferase, reversible, EC 2.1.2.1
   L-Serine + 5,6,7,8-Tetrahydrofolate ⇌ Glycine + H2O + 5,10-Methylenetetrahydrofolate  (cytosol)
   Genes: WP_028292383.1 or WP_028293309.1

7. Glycine C-acetyltransferase, EC 2.3.1.37
   Acetyl-CoA + Glycine ⇌ L-2-Amino-3-oxobutanoate + CoA  (cytosol)

8. L-serine deaminase, EC 4.3.1.19
   L-Serine → Ammonium + Pyruvate  (cytosol)
   Genes: WP_028291985.1 or WP_028292382.1

Subsystem: Glycine and Serine Metabolism